Organism: Galerina marginata CBS 339.88. Proteins placed by automatic annotation (unreviewed entries).

Member: glutathione gamma-glutamate hydrolase (EC 3.4.19.13); gamma-glutamyltransferase (EC 2.3.2.2). Genes: GALMADRAFT_68202 (A0A067T7P1)
  glutathione + H2O = L-cysteinylglycine + L-glutamate [RHEA:28807]
  an N-terminal (5-L-glutamyl)-[peptide] + an alpha-amino acid = 5-L-glutamyl amino acid + an N-terminal L-alpha-aminoacyl-[peptide] [RHEA:23904]
  an S-substituted glutathione + H2O = an S-substituted L-cysteinylglycine + L-glutamate [RHEA:59468]

Pathway: glutathione metabolism (sulfur metabolism) in Galerina marginata CBS 339.88.
